Organism: Danio rerio

Inferred computationally, by protein orthology, from the curated human pathway; names of forms and residue numbers follow that pathway's proteins.

Steps, following the curated links (steps without a link are placed after those that make their inputs):

Reaction 1: 27-hydroxycholesterol is 7alpha-hydroxylated
Reaction: NADPH [cytosol] + H+ [cytosol] + O2 [cytosol] + 27HCHOL [endoplasmic reticulum membrane] => NADP+ [cytosol] + 7alpha,26-dihydroxycholesterol [endoplasmic reticulum membrane] + H2O [cytosol]
Enzyme or catalyst: Cytochrome P450 (CYP7B1 based) [endoplasmic reticulum membrane], oxysterol 7-alpha-hydroxylase activity
Inhibitors (-): NCOA1,2:RXRA:NR1H4:DCA,CDCA,LCHA [nucleoplasm]
Where:
  27HCHOL = 26-hydroxycholesterol
  Cytochrome P450 (CYP7B1 based) = any of E7FEI0, CYP7A1
  NCOA1,2:RXRA:NR1H4:DCA,CDCA,LCHA = complex of NR1H4:DCA,CDCA,LCHA, NCOA1, NCOA2, RXRA (rxraa)
  NR1H4:DCA,CDCA,LCHA = complex of DCA,CDCA,LCHA, NR1H4
  DCA,CDCA,LCHA = any of DCA, CDCA, LCHA
  DCA = deoxycholate
  CDCA = chenodeoxycholate
  LCHA = lithocholate
References, PMID: 10588945, 9802883
Follows, from another pathway: FXR binds bile acids
Next: step 2

Reaction 2: Cholest-5-ene-3beta,7alpha,27-triol + NAD+ => 4-cholesten-7alpha,27-diol-3-one +NADH + H+
Reaction: 7alpha,26-dihydroxycholesterol [endoplasmic reticulum membrane] + NAD [cytosol] => 4CHOL7a,27DONE [endoplasmic reticulum membrane] + NADH [cytosol] + H+ [cytosol]
Enzyme or catalyst: HSD3B7 [endoplasmic reticulum membrane], 3-beta-hydroxy-Delta5-steroid dehydrogenase (NAD+) activity (EC 1.1.1.145)
Where:
  4CHOL7a,27DONE = 7alpha,26-dihydroxycholest-4-en-3-one
References, PMID: 11067870, 12679481
Next: step 3

Reaction 3: CYP8B1 12-hydroxylates 4CHOL7a,27DONE
Reaction: 4CHOL7a,27DONE [endoplasmic reticulum membrane] + NADPH [cytosol] + H+ [cytosol] + O2 [cytosol] => NADP+ [cytosol] + 4CHOL7a,12a,27TONE [endoplasmic reticulum membrane] + H2O [cytosol]
Enzyme or catalyst: CYP8B1 (cyp8b1.1) [endoplasmic reticulum membrane], sterol 12-alpha-hydroxylase activity (EC 1.14.14.139)
Where:
  4CHOL7a,12a,27TONE = 7alpha,12alpha,26-trihydroxycholest-4-en-3-one
References, PMID: 1400444, 10051404

Reaction 4: CYP27A1 27-hydroxylates CHOL
Reaction: H+ + NADPH + CHOL + O2 => 27OH-CHOL + H2O + NADP+
Compartment: mitochondrial matrix
Enzyme or catalyst: CYP27A1 (cyp27a1.1), steroid hydroxylase activity
Where:
  CHOL = cholesterol
  27OH-CHOL = 26-hydroxycholesterol
References, PMID: 10428977, 1708392

Members (9): E7FEI0, F1QEV3, cyp27a1.1, cyp7a1, cyp8b1.1, ncoa1, ncoa2, nr1h4, rxraa

Pathway: Synthesis of bile acids and bile salts via 27-hydroxycholesterol
Reactome R-DRE-193807; GO: bile acid biosynthetic process (GO:0006699)

Parent pathway: Synthesis of bile acids and bile salts

References, PMID: 10428977, 11969205, 8078928, 12543708